# Regulation of actin cytoskeleton - Phyllostomus hastatus (greater spear-nosed bat)
KEGG pathway phas04810
Organism: Phyllostomus hastatus (greater spear-nosed bat) (Eukaryotes > Animals > Mammals > Chiroptera)
Genes are placed on KEGG's reference pathway by orthology. The organism may not use every step.
Class: Cellular Processes > Cell motility

Interactions and regulation (reference wiring, genes placed by orthology)
Key: -> activation, -| inhibition, => induced expression, =| repressed expression, --- binding, -+- dissociation, ..> indirect effect, -/- lost interaction, ... state change.
1-Acyl-sn-glycerol 3-phosphate -> LPAR1 group (LPAR1, LPAR2, LPAR5, 123824324 [LPAR4])
LPAR1 group -> GNA12/GNA13
GNA12/GNA13 -> ARHGEF1/ARHGEF12
ARHGEF1/ARHGEF12 -> RHOA/123824520 [RHOA]
RHOA/123824520 [RHOA] -> ROCK1/ROCK2; DIAPH1/DIAPH2
RHOA/123824520 [RHOA] -| RAC1/RAC2/RAC3
RAC1/RAC2/RAC3 -> IQGAP1/IQGAP3/IQGAP2; BAIAP2; PAK1 group (PAK1, PAK2, PAK3, PAK4, PAK5, 123825630 [PAK1], 123808510 [PAK6])
RAC1/RAC2/RAC3 -| the complex of ABI2 + NCKAP1L/NCKAP1 + CYFIP2/CYFIP1
PAK1 group phosphorylates ARHGEF6/ARHGEF7 and LIMK1/LIMK2
PAK1 group -| MYLK3 group (MYLK3, MYLK2, MYLK4, MYLK) (phosphorylation)
ARHGEF6/ARHGEF7 -> GIT1; RAC1/RAC2/RAC3
ARHGEF6/ARHGEF7 -| ARHGEF1/ARHGEF12
GIT1 -| PXN
MYLK3 group phosphorylates MYL2 group (MYL2, MYL5, MYL7, MYL9, MYL10, MYL11, 123826253 [MYL12], 123826263 [MYL12])
LIMK1/LIMK2 -| CFL2/CFL1 (phosphorylation)
the complex of ABI2 + NCKAP1L/NCKAP1 + CYFIP2/CYFIP1 -| the complex of WASF1 + BRK1/123812542 [C3ORF10]
the complex of WASF1 + BRK1/123812542 [C3ORF10] -> ACTR2 group (ACTR2, ACTR3, ACTR3B, ARPC1A, ARPC1B, ARPC2, ARPC3, ARPC4, ARPC5, ARPC5L, 123808493 [ARPC3])
BAIAP2 -> WASF2
WASF2 -> ACTR2 group
ROCK1/ROCK2 -> MYL2 group
ROCK1/ROCK2 phosphorylates SLC9A1, PIP5K1A group (PIP5K1A, PIP5K1C, PIP5K1B, PIP4K2C, PIP4K2B, PIP4K2A, PIKFYVE) and LIMK1/LIMK2
ROCK1/ROCK2 -| PPP1CC group (PPP1CC, PPP1CB, PPP1CA, PPP1R12A, PPP1R12B, PPP1R12C) (phosphorylation)
PIP5K1A group is linked to VCL and ACTN1/ACTN4 via 1-Phosphatidyl-D-myo-inositol 4,5-bisphosphate/1-Phosphatidyl-1D-myo-inositol 3,4-bisphosphate
SLC9A1 -> EZR/RDX/MSN
PPP1CC group -| MYL2 group (dephosphorylation)
DIAPH1/DIAPH2 -> PFN1 group (PFN1, PFN4, PFN3, PFN2)
CXCL12 -> CXCR4
CXCR4 -> GNA12/GNA13
F2 -> F2R
F2R -> GNA12/GNA13
INS -> INSRR group (INSRR, EGFR, FGFR1, FGFR2, FGFR3, FGFR4, PDGFRA, PDGFRB)
INSRR group -> SOS2/SOS1
SOS2/SOS1 -> HRAS group (HRAS, KRAS, NRAS, RRAS, RRAS2, MRAS)
HRAS group -> ARAF group (ARAF, BRAF, RAF1, MOS); PIK3CA group (PIK3CA, PIK3CB, PIK3CD, PIK3R1, PIK3R2, 123832298 [PIK3R1_2_3]); ARHGEF6
ARAF group phosphorylates MAP2K1/MAP2K2
MAP2K1/MAP2K2 phosphorylates MAPK1/MAPK3
MAPK1/MAPK3 -| ROCK1/ROCK2 (phosphorylation)
ARHGEF6 -> RAC1/RAC2/RAC3
EGF group (EGF, FGF1, FGF2, FGF20, FGF7, FGF18, FGF6, FGF22, FGF10, FGF9, FGF16, FGF17, FGF8, FGF3, FGF4, FGF5, FGF19, FGF21, FGF23, PDGFA, PDGFB, PDGFD, PDGFC) -> INSRR group
FN1 -> ITGA1 group (ITGA1, ITGA2, ITGA2B, ITGA3, ITGA4, ITGA5, ITGA6, ITGA7, ITGA8, ITGA9, ITGA10, ITGA11, ITGAV, ITGAL, ITGAM, ITGAX, ITGAE, ITGB1, ITGB2, ITGB3, ITGB4, ITGB5, ITGB6, ITGB7, ITGB8, 123825589 [ITGAD])
ITGA1 group -> SRC; the complex of CRKL/CRK + BCAR1 + PTK2
SRC phosphorylates ARHGAP35
ARHGAP35 -| RHOA/123824520 [RHOA]
the complex of CRKL/CRK + BCAR1 + PTK2 -> DOCK1
DOCK1 -> RAC1/RAC2/RAC3
Acetylcholine -> BDKRB1 group (BDKRB1, BDKRB2, CHRM1, CHRM2, CHRM3, CHRM4, CHRM5)
BDKRB1 group -> GNG12/GNG14
GNG12/GNG14 -> FGD1/FGD3; PAK1 group
FGD1/FGD3 -> CDC42
CDC42 -> PAK1 group; IQGAP1/IQGAP3/IQGAP2; DIAPH3; WASL
DIAPH3 -> BAIAP2
BAIAP2 -> ENAH
WASL -> ACTR2 group
123827047 [KNG]/123827144 [KNG] -> BDKRB1 group
C5 group (C5, C6, C7, C8A, C8B, C8G, C9) -> AKT1/AKT2/AKT3
AKT1/AKT2/AKT3 -> RGCC (phosphorylation)
RGCC -> RHOA/123824520 [RHOA]
VAV3 group (VAV3, VAV1, VAV2, TIAM1) is linked to PIK3CA group via Phosphatidylinositol-3,4,5-trisphosphate
VAV3 group -> RAC1/RAC2/RAC3
APC2/123818046 [APC]/123818075 [APC] -> SPATA13/ARHGEF4
SPATA13/ARHGEF4 -> RAC1/RAC2/RAC3
ACTB/ACTG1 --- ACTR2 group
CYRIA/CYRIB -| RAC1/RAC2/RAC3
ACTB/ACTG1 --- CFL2/CFL1; PFN1 group; TMSB4X group (TMSB4X, 123811857 [TMSB4], 123817522 [TMSB4], 123819697 [TMSB4], 123821608 [TMSB4])
SSH2/SSH1/SSH3 dephosphorylates CFL2/CFL1
MYH11 group (MYH11, MYH10, MYH9, MYH14) --- ACTB/ACTG1; MYL2 group
VCL is linked to PIP5K1A group via 1-Phosphatidyl-D-myo-inositol 4,5-bisphosphate/1-Phosphatidyl-1D-myo-inositol 3,4-bisphosphate
PIP5K1A group -| SCIN/GSN

Genes
PIP5K1A (123804307): phosphatidylinositol 4-phosphate 5-kinase type-1 alpha isoform X1 [K00889; EC 2.7.1.68]
CHRM3 (123804347): muscarinic acetylcholine receptor M3 isoform X1 [K04131]
VAV3 (123804403): guanine nucleotide exchange factor VAV3 isoform X1 [K05730]
NRAS (123804414): GTPase NRas [K07828]
INSRR (123804734): insulin receptor-related protein isoform X1 [K05086; EC 2.7.10.1]
IQGAP3 (123804736): ras GTPase-activating-like protein IQGAP3 isoform X1 [K05767]
ITGA10 (123804746): integrin alpha-10 isoform X1 [K06586]
DIAPH2 (123805088): protein diaphanous homolog 2 isoform X1 [K05741]
PPP1R12B (123805100): protein phosphatase 1 regulatory subunit 12B isoform X1 [K12329]
PAK3 (123805160): serine/threonine-protein kinase PAK 3 isoform X1 [K05733; EC 2.7.11.1]
PAK1 (123805534): serine/threonine-protein kinase PAK 1 [K04409; EC 2.7.11.1]
PDGFD (123805628): platelet-derived growth factor D isoform X1 [K05450]
BCAR1 (123805863): breast cancer anti-estrogen resistance protein 1 isoform X1 [K05726]
MYLK3 (123806040): myosin light chain kinase 3 isoform X1 [K00907; EC 2.7.11.18]
MYH11 (123806258): myosin-11 isoform X1 [K10352]
MYL10 (123806439): myosin regulatory light chain 10 [K12756]
LIMK1 (123806482): LIM domain kinase 1 isoform X1 [K05743; EC 2.7.11.1]
MAPK1 (123806569): mitogen-activated protein kinase 1 [K04371; EC 2.7.11.24]
CRKL (123806597): crk-like protein isoform X1 [K04438]
ITGB1 (123806803): integrin beta-1 isoform X1 [K05719]
CYFIP2 (123806820): cytoplasmic FMR1-interacting protein 2 isoform X1 [K05749]
EGF (123806865): pro-epidermal growth factor isoform X1 [K04357]
HRAS (123807317): GTPase HRas isoform X1 [K02833]
INS (123807354): insulin isoform X1 [K04526]
ARHGEF7 (123807403): rho guanine nucleotide exchange factor 7 isoform X1 [K13710]
ACTB (123807437): actin, cytoplasmic 1 [K05692]
FGFR1 (123807471): fibroblast growth factor receptor 1 isoform X1 [K04362; EC 2.7.10.1]
PDGFRB (123807517): platelet-derived growth factor receptor beta [K05089; EC 2.7.10.1]
FGF20 (123807646): fibroblast growth factor 20 [K04358]
SOS2 (123807983): son of sevenless homolog 2 isoform X1 [K03099]
ACTN1 (123808033): alpha-actinin-1 isoform X1 [K05699]
FGF7 (123808069): fibroblast growth factor 7 [K04358]
MAP2K1 (123808110): dual specificity mitogen-activated protein kinase kinase 1 isoform X1 [K04368; EC 2.7.12.2]
ITGA11 (123808275): integrin alpha-11 [K06587]
123808493: LOW QUALITY PROTEIN: actin-related protein 2\/3 complex subunit 3-like [K05756]
123808510: serine/threonine-protein kinase PAK 6 [K05735; EC 2.7.11.1]
AKT1 (123808608): RAC-alpha serine/threonine-protein kinase [K04456; EC 2.7.11.1]
BDKRB1 (123808622): B1 bradykinin receptor [K03915]
CHRM5 (123808688): muscarinic acetylcholine receptor M5 [K04133]
BDKRB2 (123808839): B2 bradykinin receptor [K03916]
MYH10 (123809230): myosin-10 isoform X1 [K10352]
PFN1 (123809269): profilin-1 [K05759]
ITGAE (123809434): integrin alpha-E [K06524]
GNA12 (123809602): guanine nucleotide-binding protein subunit alpha-12 [K04346]
IQGAP1 (123809603): ras GTPase-activating-like protein IQGAP1 [K16848]
CYFIP1 (123809696): cytoplasmic FMR1-interacting protein 1 isoform X1 [K05749]
F2 (123809949): prothrombin isoform X1 [K01313; EC 3.4.21.5]
CHRM4 (123810066): muscarinic acetylcholine receptor M4 [K04132]
RRAS2 (123810187): ras-related protein R-Ras2 isoform X1 [K07830]
ACTR3 (123810363): actin-related protein 3 [K18584]
CXCR4 (123810370): C-X-C chemokine receptor type 4 [K04189]
RAC1 (123810462): ras-related C3 botulinum toxin substrate 1 [K04392]
PDGFA (123810721): platelet-derived growth factor subunit A isoform X1 [K04359]
LPAR5 (123810728): lysophosphatidic acid receptor 5 [K08390]
FGF1 (123810790): fibroblast growth factor 1 [K18496]
LIMK2 (123810960): LIM domain kinase 2 isoform X1 [K05744; EC 2.7.11.1]
FGF18 (123810976): fibroblast growth factor 18 [K04358]
PFN4 (123811026): profilin-4 [K05759]
SOS1 (123811120): son of sevenless homolog 1 isoform X1 [K03099]
EGFR (123811124): epidermal growth factor receptor isoform X1 [K04361; EC 2.7.10.1]
DIAPH1 (123811385): protein diaphanous homolog 1 isoform X1 [K05740]
FGFR4 (123811430): fibroblast growth factor receptor 4 isoform X1 [K05095; EC 2.7.10.1]
ITGB8 (123811434): integrin beta-8 isoform X1 [K06591]
ACTR2 (123811729): actin-related protein 2 [K17260]
MYL7 (123811825): myosin regulatory light chain 2, atrial isoform [K12754]
123811857: thymosin beta-4-like [K05764]
SCIN (123812020): adseverin [K05768]
KRAS (123812406): GTPase KRas isoform X1 [K07827]
PIP4K2C (123812463): phosphatidylinositol 5-phosphate 4-kinase type-2 gamma [K00920; EC 2.7.1.149]
123812542: chromosome 3 open reading frame 10 [K05752]
ITGB7 (123812639): integrin beta-7 isoform X1 [K06590]
ITGA7 (123812759): integrin alpha-7 isoform X1 [K06583]
ITGA5 (123812834): integrin alpha-5 [K06484]
NCKAP1L (123812884): nck-associated protein 1-like [K05750]
PFN3 (123813236): profilin-3 [K05759]
PPP1R12C (123813340): protein phosphatase 1 regulatory subunit 12C isoform X1 [K17457]
SPATA13 (123813424): spermatogenesis-associated protein 13 isoform X1 [K05769]
FGF23 (123813509): fibroblast growth factor 23 [K22428]
FGF6 (123813510): fibroblast growth factor 6 [K04358]
MAP2K2 (123813640): dual specificity mitogen-activated protein kinase kinase 2 [K04369; EC 2.7.12.2]
FGF2 (123813667): fibroblast growth factor 2 [K18497]
PIP5K1C (123813708): phosphatidylinositol 4-phosphate 5-kinase type-1 gamma isoform X1 [K00889; EC 2.7.1.68]
FGF22 (123813920): LOW QUALITY PROTEIN: fibroblast growth factor 22 [K04358]
APC2 (123814061): adenomatous polyposis coli protein 2 [K02085]
PDGFC (123814141): platelet-derived growth factor C [K05450]
VAV1 (123814146): proto-oncogene vav isoform X1 [K05730]
ARPC4 (123814292): actin-related protein 2/3 complex subunit 4 [K05755]
RAF1 (123814364): RAF proto-oncogene serine/threonine-protein kinase isoform X1 [K04366; EC 2.7.11.1]
BRK1 (123814593): protein BRICK1 [K05752]
SRC (123814829): proto-oncogene tyrosine-protein kinase Src isoform X1 [K05704; EC 2.7.10.2]
FGD1 (123814893): FYVE, RhoGEF and PH domain-containing protein 1 [K05720]
MYL9 (123815319): myosin regulatory light polypeptide 9 [K12755]
PAK5 (123815356): serine/threonine-protein kinase PAK 5 [K05736; EC 2.7.11.1]
MYLK2 (123815386): myosin light chain kinase 2, skeletal/cardiac muscle [K00907; EC 2.7.11.18]
PDGFRA (123815579): platelet-derived growth factor receptor alpha isoform X1 [K04363; EC 2.7.10.1]
FGFR3 (123815667): fibroblast growth factor receptor 3 isoform X1 [K05094; EC 2.7.10.1]
MYL5 (123815938): myosin light chain 5 [K12753]
MYH9 (123816090): myosin-9 isoform X1 [K10352]
PDGFB (123816209): platelet-derived growth factor subunit B [K17386]
RAC2 (123816243): ras-related C3 botulinum toxin substrate 2 [K07860]
GNG12 (123816445): guanine nucleotide-binding protein G(I)/G(S)/G(O) subunit gamma-12 [K04347]
GNA13 (123816761): guanine nucleotide-binding protein subunit alpha-13 [K04639]
ITGB4 (123816849): integrin beta-4 isoform X1 [K06525]
ACTG1 (123816905): actin, cytoplasmic 2 [K05692]
ITGA3 (123816998): integrin alpha-3 [K06482]
PIP4K2B (123817058): phosphatidylinositol 5-phosphate 4-kinase type-2 beta [K00920; EC 2.7.1.149]
BAIAP2 (123817129): brain-specific angiogenesis inhibitor 1-associated protein 2 isoform X1 [K05627]
ITGA2B (123817155): integrin alpha-IIb [K06476]
ITGB3 (123817163): integrin beta-3 [K06493]
GIT1 (123817221): ARF GTPase-activating protein GIT1 isoform X1 [K05737]
CRK (123817321): adapter molecule crk isoform X1 [K04438]
RAC3 (123817374): ras-related C3 botulinum toxin substrate 3 isoform X1 [K07861]
123817522: thymosin beta-4-like [K05764]
SSH2 (123817745): protein phosphatase Slingshot homolog 2 isoform X1 [K05766; EC 3.1.3.16, 3.1.3.48]
ACTR3B (123817999): actin-related protein 3B isoform X1 [K18584]
RDX (123818031): radixin isoform X1 [K05762]
123818046: adenomatous polyposis coli protein [K02085]
123818075: adenomatous polyposis coli protein isoform X1 [K02085]
ARPC1A (123818143): actin-related protein 2/3 complex subunit 1A [K05757]
ARPC1B (123818169): actin-related protein 2/3 complex subunit 1B [K05757]
ARHGEF1 (123818238): rho guanine nucleotide exchange factor 1 isoform X1 [K12330]
ARPC5 (123818504): actin-related protein 2/3 complex subunit 5 [K05754]
ARHGEF12 (123818640): rho guanine nucleotide exchange factor 12 isoform X1 [K07532]
ARHGEF4 (123818796): rho guanine nucleotide exchange factor 4 isoform X1 [K05769]
RGCC (123818831): regulator of cell cycle RGCC [K26108]
DIAPH3 (123818893): protein diaphanous homolog 3 isoform X1 [K05745]
ARHGEF6 (123819077): rho guanine nucleotide exchange factor 6 isoform X1 [K05729]
ITGA2 (123819523): integrin alpha-2 [K06481]
ITGA1 (123819526): integrin alpha-1 [K06480]
FGF10 (123819554): fibroblast growth factor 10 [K04358]
123819697: thymosin beta-4-like [K05764]
PIP5K1B (123819722): phosphatidylinositol 4-phosphate 5-kinase type-1 beta [K00889; EC 2.7.1.68]
C5 (123819982): complement C5 isoform X1 [K03994]
LPAR1 (123820165): lysophosphatidic acid receptor 1 [K04289]
ITGAV (123820205): integrin alpha-V isoform X1 [K06487]
GSN (123820247): gelsolin isoform X1 [K05768]
SSH1 (123820578): protein phosphatase Slingshot homolog 1 [K05766; EC 3.1.3.16, 3.1.3.48]
ITGA4 (123820586): integrin alpha-4 [K06483]
MYLK4 (123820715): myosin light chain kinase family member 4 isoform X1 [K00907; EC 2.7.11.18]
PXN (123820917): paxillin isoform X1 [K05760]
VCL (123820996): vinculin isoform X1 [K05700]
CXCL12 (123821064): stromal cell-derived factor 1 isoform X1 [K10031]
PPP1CC (123821109): serine/threonine-protein phosphatase PP1-gamma catalytic subunit [K06269; EC 3.1.3.16]
123821608: thymosin beta-4-like [K05764]
WASF1 (123821679): wiskott-Aldrich syndrome protein family member 1 isoform X1 [K05753]
EZR (123822139): ezrin isoform X1 [K08007]
ROCK2 (123822396): rho-associated protein kinase 2 isoform X1 [K17388; EC 2.7.11.39]
PPP1CB (123822478): serine/threonine-protein phosphatase PP1-beta catalytic subunit [K06269; EC 3.1.3.16]
CYRIA (123822504): CYFIP-related Rac1 interactor A [K27976]
FGD3 (123822785): FYVE, RhoGEF and PH domain-containing protein 3 isoform X1 [K05722]
FGF9 (123822789): fibroblast growth factor 9 [K04358]
PPP1R12A (123822821): protein phosphatase 1 regulatory subunit 12A isoform X1 [K06270]
ARHGAP35 (123822897): rho GTPase-activating protein 35 isoform X1 [K05732]
VAV2 (123823384): guanine nucleotide exchange factor VAV2 isoform X1 [K05730]
ARPC5L (123823406): actin-related protein 2/3 complex subunit 5-like protein [K05754]
MYL2 (123823427): myosin regulatory light chain 2, ventricular/cardiac muscle isoform [K10351]
C8G (123823486): complement component C8 gamma chain [K03999]
NCKAP1 (123823518): nck-associated protein 1 isoform X1 [K05750]
ARPC3 (123823555): actin-related protein 2/3 complex subunit 3 [K05756]
ACTN4 (123823676): alpha-actinin-4 isoform X1 [K05699]
AKT2 (123823743): RAC-beta serine/threonine-protein kinase [K04456; EC 2.7.11.1]
PAK4 (123823859): serine/threonine-protein kinase PAK 4 [K05734; EC 2.7.11.1]
ITGA6 (123824106): integrin alpha-6 isoform X1 [K06485]
MSN (123824296): moesin [K05763]
123824324: lysophosphatidic acid receptor 4 [K04275]
FGF16 (123824352): fibroblast growth factor 16 [K04358]
WASL (123824362): neural Wiskott-Aldrich syndrome protein isoform X1 [K23612]
123824520: transforming protein RhoA-like isoform X1 [K04513]
PIK3R1 (123824527): phosphatidylinositol 3-kinase regulatory subunit alpha isoform X1 [K02649]
C6 (123824601): complement component C6 isoform X1 [K03995]
IQGAP2 (123824619): ras GTPase-activating-like protein IQGAP2 [K05767]
C7 (123824689): complement component C7 [K03996]
F2R (123824873): proteinase-activated receptor 1 [K03914]
C9 (123824966): complement component C9 [K04000]
CFL2 (123825258): cofilin-2 isoform X1 [K05765]
ITGAM (123825513): integrin alpha-M isoform X1 [K06461]
MYL11 (123825521): myosin regulatory light chain 2, skeletal muscle isoform [K12758]
MAPK3 (123825523): mitogen-activated protein kinase 3 [K04371; EC 2.7.11.24]
ITGAL (123825537): integrin alpha-L isoform X1 [K05718]
ITGAX (123825587): LOW QUALITY PROTEIN: integrin alpha-X [K06462]
123825589: LOW QUALITY PROTEIN: integrin alpha-D-like [K06594]
123825630: LOW QUALITY PROTEIN: serine/threonine-protein kinase PAK 1-like [K04409; EC 2.7.11.1]
ROCK1 (123826024): rho-associated protein kinase 1 isoform X1 [K04514; EC 2.7.11.39]
123826253: myosin regulatory light polypeptide 9 isoform X1 [K12757]
123826263: myosin regulatory light chain 12B [K12757]
PIK3CA (123826750): phosphatidylinositol 4,5-bisphosphate 3-kinase catalytic subunit alpha isoform [K00922; EC 2.7.1.153]
MYLK (123826812): myosin light chain kinase, smooth muscle isoform X1 [K00907; EC 2.7.11.18]
PAK2 (123826853): serine/threonine-protein kinase PAK 2 [K04410; EC 2.7.11.1]
ITGB5 (123827040): integrin beta-5 [K06588]
123827047: kininogen [K03898]
ABI2 (123827110): abl interactor 2 isoform X1 [K05751]
123827144: kininogen [K03898]
PFN2 (123827292): profilin-2 isoform X1 [K05759]
TIAM1 (123827960): rho guanine nucleotide exchange factor TIAM1 isoform X1 [K05731]
ITGB2 (123828067): integrin beta-2 [K06464]
PIKFYVE (123828226): 1-phosphatidylinositol 3-phosphate 5-kinase isoform X1 [K00921; EC 2.7.1.150]
ITGB6 (123828273): integrin beta-6 isoform X1 [K06589]
PIK3R2 (123828291): phosphatidylinositol 3-kinase regulatory subunit beta [K02649]
GNG14 (123828441): putative guanine nucleotide-binding protein G(I)/G(S)/G(O) subunit gamma-14 [K04347]
FGF17 (123828462): fibroblast growth factor 17 isoform X1 [K04358]
LPAR2 (123828624): lysophosphatidic acid receptor 2 [K04291]
DOCK1 (123828686): dedicator of cytokinesis protein 1 isoform X1 [K13708]
FGFR2 (123828714): fibroblast growth factor receptor 2 isoform X1 [K05093; EC 2.7.10.1]
ARPC2 (123828736): actin-related protein 2/3 complex subunit 2 [K05758]
FGF8 (123828974): fibroblast growth factor 8 isoform X1 [K04358]
FGF3 (123829212): fibroblast growth factor 3 [K04358]
FGF19 (123829213): fibroblast growth factor 19 [K22603]
CHRM1 (123829436): muscarinic acetylcholine receptor M1 [K04129]
CFL1 (123829462): cofilin-1 [K05765]
PPP1CA (123829523): serine/threonine-protein phosphatase PP1-alpha catalytic subunit [K06269; EC 3.1.3.16]
SSH3 (123829560): protein phosphatase Slingshot homolog 3 isoform X1 [K05766; EC 3.1.3.16, 3.1.3.48]
FGF4 (123829593): fibroblast growth factor 4 [K04358]
BRAF (123829653): serine/threonine-protein kinase B-raf isoform X1 [K04365; EC 2.7.11.1]
CHRM2 (123829775): muscarinic acetylcholine receptor M2 [K04130]
FN1 (123829917): fibronectin isoform X1 [K05717]
TMSB4X (123830016): thymosin beta-4 [K05764]
MYH14 (123830199): myosin-14 isoform X1 [K10352]
FGF21 (123830210): fibroblast growth factor 21 isoform X1 [K22429]
RRAS (123830304): ras-related protein R-Ras [K07829]
RHOA (123830380): transforming protein RhoA [K04513]
ITGA9 (123830492): integrin alpha-9 [K06585]
PIK3CB (123830565): phosphatidylinositol 4,5-bisphosphate 3-kinase catalytic subunit beta isoform isoform X1 [K00922; EC 2.7.1.153]
C8B (123830706): complement component C8 beta chain [K03998]
MRAS (123830760): ras-related protein M-Ras [K07831]
ITGA8 (123831184): integrin alpha-8 [K06584]
PIP4K2A (123831216): phosphatidylinositol 5-phosphate 4-kinase type-2 alpha isoform X1 [K00920; EC 2.7.1.149]
FGF5 (123831289): fibroblast growth factor 5 [K04358]
C8A (123831661): complement component C8 alpha chain isoform X1 [K03997]
WASF2 (123831774): wiskott-Aldrich syndrome protein family member 2 [K05748]
SLC9A1 (123831818): sodium/hydrogen exchanger 1 [K05742]
CDC42 (123831835): cell division control protein 42 homolog isoform X1 [K04393]
PIK3CD (123831922): phosphatidylinositol 4,5-bisphosphate 3-kinase catalytic subunit delta isoform isoform X1 [K00922; EC 2.7.1.153]
AKT3 (123832297): RAC-gamma serine/threonine-protein kinase [K04456; EC 2.7.11.1]
123832298: phosphatidylinositol 3-kinase regulatory subunit gamma isoform X1 [K02649]
ARAF (123832643): serine/threonine-protein kinase A-Raf isoform X1 [K08845; EC 2.7.11.1]
ENAH (123832777): LOW QUALITY PROTEIN: protein enabled homolog [K05746]
MOS (123832876): proto-oncogene serine/threonine-protein kinase mos [K04367; EC 2.7.11.1]
CYRIB (123833097): CYFIP-related Rac1 interactor B isoform X1 [K27976]
PTK2 (123833261): focal adhesion kinase 1 isoform X1 [K05725; EC 2.7.10.2]

Compounds on the reference map, across all species
1-Acyl-sn-glycerol 3-phosphate; Acetylcholine; 1-Phosphatidyl-D-myo-inositol 4,5-bisphosphate; Phosphatidylinositol-3,4,5-trisphosphate; 1-Phosphatidyl-1D-myo-inositol 3,4-bisphosphate

Related pathways
MAPK signaling pathway; Focal adhesion; Adherens junction
